# Quorum sensing - Vreelandella aquamarina Althf1
KEGG pathway haxi02024
Organism: Vreelandella aquamarina Althf1 (Prokaryotes > Bacteria > other Gammaproteobacteria > Vreelandella)
Genes are placed on KEGG's reference pathway by orthology. The organism may not use every step.
Class: Cellular Processes > Cellular community - prokaryotes

Interactions and regulation (reference wiring, genes placed by orthology)
- Key: -> activation, -| inhibition, => induced expression, =| repressed expression, --- binding, -+- dissociation, ..> indirect effect, -/- lost interaction, ... state change.
- luxS is linked to R-THMF (relation type not given)

Genes
- luxS (HAALTHF_21830n): S-ribosylhomocysteine lyase [K07173; EC 4.4.1.21]
- hfq (HAALTHF_30980n): RNA-binding protein Hfq [K03666]
- HAALTHF_33910n: hypothetical protein [K01657; EC 4.1.3.27]
- HAALTHF_45730n: glutamine amidotransferase [K01658; EC 4.1.3.27]
- HAALTHF_33900n: glutamine amidotransferase [K01658; EC 4.1.3.27]
- HAALTHF_28010n: hypothetical protein [K12990; EC 2.4.1.-]
- aroF-2 (HAALTHF_01100n): phospho-2-dehydro-3-deoxyheptonate aldolase [K01626; EC 2.5.1.54]
- HAALTHF_33530n: hypothetical protein [K01626; EC 2.5.1.54]
- HAALTHF_15880n: hypothetical protein [K06998; EC 5.3.3.17]
- HAALTHF_07620n: hypothetical protein [K02403]
- HAALTHF_07610n: hypothetical protein [K02402]
- HAALTHF_23410n: hypothetical protein [K20266]
- HAALTHF_23370n: hypothetical protein [K07344]
- HAALTHF_23380n: hypothetical protein [K07344]
- HAALTHF_44230n: hypothetical protein [K01999]
- HAALTHF_44240n: hypothetical protein [K01999]
- HAALTHF_34170n: ABC transporter substrate-binding protein [K01999]
- HAALTHF_34180n: hypothetical protein [K01997]
- HAALTHF_34200n: branched-chain amino acid ABC transporter permease [K01998]
- HAALTHF_34160n: hypothetical protein [K01996]
- HAALTHF_44200n: hypothetical protein [K01897; EC 6.2.1.3]
- HAALTHF_44840n: hypothetical protein [K01897; EC 6.2.1.3]
- HAALTHF_51730n: hypothetical protein [K01897; EC 6.2.1.3]
- HAALTHF_36670n: hypothetical protein [K01897; EC 6.2.1.3]
- HAALTHF_36680n: hypothetical protein [K01897; EC 6.2.1.3]
- HAALTHF_37760n: hypothetical protein [K09823]
- ribA (HAALTHF_12290n): GTP cyclohydrolase-2 [K01497; EC 3.5.4.25]
- HAALTHF_28510n: hypothetical protein [K01497; EC 3.5.4.25]
- HAALTHF_28480n: hypothetical protein [K11752; EC 3.5.4.26, 1.1.1.193]
- HAALTHF_28490n: hypothetical protein [K11752; EC 3.5.4.26, 1.1.1.193]
- HAALTHF_47620n: hypothetical protein [K02035]
- dppA (HAALTHF_41630n): cytochrome c [K02035]
- HAALTHF_47630n: hypothetical protein [K02033]
- HAALTHF_47640n: hypothetical protein [K02033]
- HAALTHF_41640n: hypothetical protein [K02033]
- HAALTHF_41650n: hypothetical protein [K02033]
- HAALTHF_47650n: hypothetical protein [K02034]
- HAALTHF_41670n: hypothetical protein [K02034]
- HAALTHF_47660n: hypothetical protein [K02031]
- HAALTHF_41700n: ABC transporter ATP-binding protein [K02032]
- HAALTHF_09320n: hypothetical protein [K03217]
- HAALTHF_09330n: hypothetical protein [K03217]
- secE (HAALTHF_06510n): protein translocase subunit SecE [K03073]
- HAALTHF_06100n: hypothetical protein [K03076]
- yajC (HAALTHF_54880n): preprotein translocase subunit YajC [K03210]
- HAALTHF_32600n: hypothetical protein [K03070; EC 7.4.2.8]
- HAALTHF_01890n: hypothetical protein [K03110]
- secB (HAALTHF_08700n): protein-export protein SecB [K03071]
- HAALTHF_02260n: hypothetical protein [K03106; EC 3.6.5.4]
- HAALTHF_20940n: hypothetical protein [K20487; EC 2.7.13.3]
